Organism: Halobellus clavatus. Proteins placed by automatic annotation (unreviewed entries).

Sub-pathway: L-isoleucine from 2-oxobutanoate
Step 1 of 4: acetolactate synthase (EC 2.2.1.6). Genes: SAMN04487946_103111 (A0A1H3F2W1)
  2 pyruvate + H(+) = (2S)-2-acetolactate + CO2 [RHEA:25249]
Step 2 of 4: ketol-acid reductoisomerase (NADP(+)) (EC 1.1.1.86); ketol-acid reductoisomerase [NAD(P)(+)] (EC 1.1.1.383); ketol-acid reductoisomerase (NAD(+)) (EC 1.1.1.382). Genes: ilvC (SAMN04487946_103113, A0A1H3F370)
  (2R)-2,3-dihydroxy-3-methylbutanoate + NADP(+) = (2S)-2-acetolactate + NADPH + H(+) [RHEA:22068]
  (2R,3R)-2,3-dihydroxy-3-methylpentanoate + NADP(+) = (S)-2-ethyl-2-hydroxy-3-oxobutanoate + NADPH + H(+) [RHEA:13493]
  (2R)-2,3-dihydroxy-3-methylbutanoate + NAD(+) = (2S)-2-acetolactate + NADH + H(+) [RHEA:30627]
Step 3 of 4: dihydroxy-acid dehydratase (EC 4.2.1.9). Genes: ilvD (SAMN04487946_10371, A0A1H3F0T6)
  (2R,3R)-2,3-dihydroxy-3-methylpentanoate = (S)-3-methyl-2-oxopentanoate + H2O [RHEA:27694]
  (2R)-2,3-dihydroxy-3-methylbutanoate = 3-methyl-2-oxobutanoate + H2O [RHEA:24809]
Step 4 of 4: branched-chain-amino-acid transaminase (EC 2.6.1.42). Genes: ilvE (SAMN04487946_11351, A0A1H3JER4)
  L-valine + 2-oxoglutarate = 3-methyl-2-oxobutanoate + L-glutamate [RHEA:24813]
  L-isoleucine + 2-oxoglutarate = (S)-3-methyl-2-oxopentanoate + L-glutamate [RHEA:24801]
  L-leucine + 2-oxoglutarate = 4-methyl-2-oxopentanoate + L-glutamate [RHEA:18321]

Not placed at a step:
Other members. Genes: SAMN04487946_101375 (A0A1H3D559), SAMN04487946_103112 (A0A1H3F351)

Pathway: L-isoleucine biosynthesis (amino-acid biosynthesis) in Halobellus clavatus.
